Siroheme biosynthesis in Christiangramia fulva

Class: Porphyrin-containing compound metabolism. Proteins placed by automatic annotation (unreviewed entries).

Sub-pathway: sirohydrochlorin from precorrin-2
Step 1 of 1: precorrin-2 dehydrogenase (EC 1.3.1.76). Genes: C7S20_09525 (A0A2R3Z5G4)
  precorrin-2 + NAD(+) = sirohydrochlorin + NADH + 2 H(+) [RHEA:15613]
